# O-Antigen repeat unit biosynthesis - Chryseobacterium glaciei
KEGG pathway chh00542
Organism: Chryseobacterium glaciei (Prokaryotes > Bacteria > Bacteroidota > Chryseobacterium)
Projected from a reference pathway through KEGG orthologs, so not all of it need apply to this organism.
Class: Metabolism > Glycan biosynthesis and metabolism

O-antigen is a repetitive glycan polymer synthesized as the most variable part in the lipopolysaccharide (LPS) biosynthesis (map00541). Structural diversity of O-antigen repeat units results from genetic diversity as summarized here for completely sequenced Escherichia coli genomes, many of which are for pathogenic strains.

## Genes
  A0O34_11020: undecaprenyl-phosphate alpha-N-acetylglucosaminyl 1-phosphate transferase [K02851; EC 2.7.8.33, 2.7.8.35]
